Flagellar assembly - Candidatus Methylacidiphilum fumarolicum
KEGG pathway mfh02040
Organism: Candidatus Methylacidiphilum fumarolicum (Prokaryotes > Bacteria > Verrucomicrobiota > Methylacidiphilum)
The steps and any description are KEGG's general ones. This genome's genes are matched to them by orthology.
Class: Cellular Processes > Cell motility

Genes:
- MFUM_1403: RNA polymerase primary sigma factor [K03086]
- sigA (MFUM_1914): RNA polymerase primary sigma factor [K03086]
- rpoD (MFUM_2221): RNA polymerase primary sigma factor [K03086]
- rpoN (MFUM_0915): RNA polymerase sigma-54 factor [K03092]
